MapMan bin: RNA processing > pre-RNA splicing > spliceosome-associated non-snRNP factor activities > SMU splicing factor complex > component SMU1
Species: Spirodela polyrhiza
Database: MapMan bin assignment (MapMan store resource 545)
Identifier: 16.1.4.12.1
Parent bin: RNA processing > pre-RNA splicing > spliceosome-associated non-snRNP factor activities > SMU splicing factor complex

Genes assigned to this bin (1):
- spipo6g0031400
